Chlorocyclohexane and chlorobenzene degradation - Mixta intestinalis
KEGG pathway mint00361
Organism: Mixta intestinalis (Prokaryotes > Bacteria > Enterobacteria > Mixta)
The steps and any description are KEGG's general ones. This genome's genes are matched to them by orthology.
Class: Metabolism > Xenobiotics biodegradation and metabolism

Reactions
2,5-Dichloro-carboxymethylenebut-2-en-4-olide => 2,5-Dichloro-4-oxohex-2-enedioate. 2,5-Dichloro-carboxymethylenebut-2-en-4-olide + H2O <=> 2,5-Dichloro-4-oxohex-2-enedioate (R06835, EC 3.1.1.45). Catalysed by carboxymethylenebutenolidase: clcD (C7M51_03171).
cis-2-Chloro-4-carboxymethylenebut-2-en-1,4-olide => 2-Chloromaleylacetate. cis-2-Chloro-4-carboxymethylenebut-2-en-1,4-olide + H2O <=> 2-Chloromaleylacetate (R05511, EC 3.1.1.45). Catalysed by carboxymethylenebutenolidase: clcD.
trans-4-Carboxymethylenebut-2-en-4-olide => 2-Maleylacetate. trans-4-Carboxymethylenebut-2-en-4-olide + H2O <=> 2-Maleylacetate (R06838, EC 3.1.1.45). Catalysed by carboxymethylenebutenolidase: clcD.
cis-4-Carboxymethylenebut-2-en-4-olide => 2-Maleylacetate. cis-4-Carboxymethylenebut-2-en-4-olide + H2O <=> 2-Maleylacetate (R03893, EC 3.1.1.45). Catalysed by carboxymethylenebutenolidase: clcD.
Protoanemonin => cis-Acetylacrylate. Protoanemonin + H2O <=> cis-Acetylacrylate (R05510, EC 3.1.1.45). Catalysed by carboxymethylenebutenolidase: clcD.
2,3,5-Trichlorodienelactone => 2,3,5-Trichloromaleylacetate. 2,3,5-Trichlorodienelactone + H2O <=> 2,3,5-Trichloromaleylacetate (R09136, EC 3.1.1.45). Catalysed by carboxymethylenebutenolidase: clcD.
